FAD biosynthesis in Winslowiella iniecta

Class: Cofactor biosynthesis. Proteins placed by automatic annotation (unreviewed entries).

Sub-pathway: FAD from FMN
Step 1 of 1: FAD synthase (EC 2.7.7.2); riboflavin kinase (EC 2.7.1.26). Genes: NG42_15975 (A0A0L7T5U3)
  FMN + ATP + H(+) = FAD + diphosphate [RHEA:17237]
  riboflavin + ATP = FMN + ADP + H(+) [RHEA:14357]
